Transport, extracellular in Mycobacterium lepromatosis Mx1 22A
Subsystem of EMBL GEMs Mycobacterium lepromatosis Mx1 22A, a genome-scale metabolic model of Mycobacterium lepromatosis Mx1 22A. It holds 17 reactions and 2 genes.
The model file names no subsystems; reactions are grouped by the subsystem or pathway that their identifiers have in BiGG, VMH, KEGG or MetaCyc, so a group may be only a fragment of its pathway.

1. Acetaldehyde reversible transport (ACALDt)
   Acetaldehyde [extracellular space] <=> Acetaldehyde [cytosol]
   Genes: none (spontaneous)

2. Acetate reversible transport via proton symport (ACt2r)
   Acetate [extracellular space] + H+ [extracellular space] <=> Acetate [cytosol] + H+ [cytosol]

3. Benzoate transport (diffusion) (BZt)
   Benzoate [extracellular space] <=> Benzoate [cytosol]
   Genes: none (spontaneous)

4. CAATPS
   ATP [cytosol] + 2 Calcium [cytosol] + H2O [cytosol] => ADP [cytosol] + Phosphate [cytosol] + 2 Calcium [extracellular space] + H+ [extracellular space]
   Genes: WP_045843997.1

5. CO2 transporter via diffusion (CO2t)
   CO2 [extracellular space] <=> CO2 [cytosol]
   Genes: none (spontaneous)

6. Deoxyinosine transport in via proton symport (DINSt2)
   Deoxyinosine [extracellular space] + H+ [extracellular space] => Deoxyinosine [cytosol] + H+ [cytosol]

7. Ethanolamine transport via diffusion  extracellular (ETHAt)
   Ethanolamine [extracellular space] <=> Ethanolamine [cytosol]

8. D glucosamine 6 phosphate reversible uniport (GAM6Pt)
   D-Glucosamine 6-phosphate [extracellular space] <=> D-Glucosamine 6-phosphate [cytosol]

9. Glyceraldehyde facilitated diffusion (GLYALDt)
   D-Glyceraldehyde [extracellular space] <=> D-Glyceraldehyde [cytosol]

10. H2O transport via diffusion (H2Ot)
   H2O [extracellular space] <=> H2O [cytosol]
   Genes: none (spontaneous)

11. H2St
   Hydrogen sulfide [extracellular space] <=> Hydrogen sulfide [cytosol]
   Genes: none (spontaneous)

12. Hypoxanthine transport (HYXNt)
   Hypoxanthine [extracellular space] <=> Hypoxanthine [cytosol]

13. Lactose transport via proton symport (LCTSt)
   H+ [extracellular space] + Lactose [extracellular space] <=> H+ [cytosol] + Lactose [cytosol]

14. Sodium proton antiporter (H:NA is 1.5) (NAt3_15)
   2 Sodium [cytosol] + 3 H+ [extracellular space] => 3 H+ [cytosol] + 2 Sodium [extracellular space]
   Genes: WP_045842855.1

15. Ammonia reversible transport (NH4t)
   Ammonium [extracellular space] <=> Ammonium [cytosol]
   Genes: none (spontaneous)

16. O2 transport  diffusion (O2t)
   O2 [extracellular space] <=> O2 [cytosol]
   Genes: none (spontaneous)

17. Putrescine/ornithine antiporter (PTRCORNt7)
   Ornithine [cytosol] + Putrescine [extracellular space] <=> Putrescine [cytosol] + Ornithine [extracellular space]

Genes: WP_045843997.1, WP_045842855.1